Organism: Cellulomonas gilvus ATCC 13127. Proteins placed by automatic annotation (unreviewed entries).

Sub-pathway: L-threonine from L-aspartate
Step 1 of 5: aspartate kinase (EC 2.7.2.4). Genes: Celgi_2848 (F8A597)
  L-aspartate + ATP = 4-phospho-L-aspartate + ADP [RHEA:23776]
Step 2 of 5: aspartate-semialdehyde dehydrogenase (EC 1.2.1.11). Genes: asd (Celgi_2847, F8A596)
  L-aspartate 4-semialdehyde + phosphate + NADP(+) = 4-phospho-L-aspartate + NADPH + H(+) [RHEA:24284]
Step 3 of 5: homoserine dehydrogenase (EC 1.1.1.3). Genes: Celgi_2480 (F8A2I6)
  L-homoserine + NAD(+) = L-aspartate 4-semialdehyde + NADH + H(+) [RHEA:15757]
  L-homoserine + NADP(+) = L-aspartate 4-semialdehyde + NADPH + H(+) [RHEA:15761]
Step 4 of 5: homoserine kinase (EC 2.7.1.39). Genes: thrB (Celgi_2478, F8A2I4)
  L-homoserine + ATP = O-phospho-L-homoserine + ADP + H(+) [RHEA:13985]
Step 5 of 5: threonine synthase (EC 4.2.3.1). Genes: Celgi_2479 (F8A2I5)
  O-phospho-L-homoserine + H2O = L-threonine + phosphate [RHEA:10840]

Pathway: L-threonine biosynthesis (amino-acid biosynthesis) in Cellulomonas gilvus ATCC 13127.
